Protein homeostasis > protein quality control > ER Quality Control (ERQC) machinery > calnexin/calreticulin chaperone system > CNX-CRT cycle > lectin chaperone (CRT)
Cenchrus purpureus, MapMan bin assignment (PLAZA 5.0)

Identifier: 19.1.1.1.1.2
Parent bin: Protein homeostasis > protein quality control > ER Quality Control (ERQC) machinery > calnexin/calreticulin chaperone system > CNX-CRT cycle

Genes assigned to this bin (8):
- GWHGAORA003508
- GWHGAORA003542
- GWHGAORA020435
- GWHGAORA020464
- GWHGAORA030603
- GWHGAORA030612
- GWHGAORA038479
- GWHGAORA038510
